Regulon: Pavir.9KG090800 targets (part 3 of 3)
Species: Panicum virgatum
Database: PlantRegMap

Genes with the motif in their promoter, continued:
Pavir.7KG288200, Pavir.7KG290800, Pavir.7KG295200, Pavir.7KG300200, Pavir.7KG303500, Pavir.7KG308700, Pavir.7KG309900, Pavir.7KG311400, Pavir.7KG317400, Pavir.7KG320200, Pavir.7KG328000, Pavir.7KG331300, Pavir.7KG333100, Pavir.7KG333300, Pavir.7KG334700, Pavir.7KG338100, Pavir.7KG338800, Pavir.7KG339100, Pavir.7KG340100, Pavir.7KG343200, Pavir.7KG349900, Pavir.7KG350000, Pavir.7KG350200, Pavir.7KG352200, Pavir.7KG352600,
Pavir.7KG355600, Pavir.7KG356000, Pavir.7KG356400, Pavir.7KG358500, Pavir.7KG361000, Pavir.7KG361700, Pavir.7KG366000, Pavir.7KG374800, Pavir.7KG381800, Pavir.7KG381900, Pavir.7KG384800, Pavir.7KG391900, Pavir.7KG398900, Pavir.7KG406700, Pavir.7KG408300, Pavir.7KG410200, Pavir.7KG413900, Pavir.7KG414400, Pavir.7KG417000, Pavir.7KG424400, Pavir.7KG424600, Pavir.7KG424800, Pavir.7KG430700, Pavir.7KG431700, Pavir.7KG435200,
Pavir.7NG009900, Pavir.7NG011300, Pavir.7NG015600, Pavir.7NG016700, Pavir.7NG020500, Pavir.7NG020600, Pavir.7NG027000, Pavir.7NG029900, Pavir.7NG035300, Pavir.7NG041700, Pavir.7NG046600, Pavir.7NG051500, Pavir.7NG054500, Pavir.7NG060100, Pavir.7NG066900, Pavir.7NG073300, Pavir.7NG073700, Pavir.7NG079100, Pavir.7NG080800, Pavir.7NG084100, Pavir.7NG084200, Pavir.7NG085000, Pavir.7NG087900, Pavir.7NG092200, Pavir.7NG094400,
Pavir.7NG101200, Pavir.7NG103200, Pavir.7NG103900, Pavir.7NG105500, Pavir.7NG106400, Pavir.7NG109800, Pavir.7NG114200, Pavir.7NG117700, Pavir.7NG118400, Pavir.7NG121700, Pavir.7NG123900, Pavir.7NG124600, Pavir.7NG126000, Pavir.7NG127400, Pavir.7NG129300, Pavir.7NG130900, Pavir.7NG131100, Pavir.7NG136700, Pavir.7NG137700, Pavir.7NG143400, Pavir.7NG143700, Pavir.7NG145000, Pavir.7NG147900, Pavir.7NG148200, Pavir.7NG148600,
Pavir.7NG148700, Pavir.7NG148800, Pavir.7NG150800, Pavir.7NG152700, Pavir.7NG154200, Pavir.7NG154300, Pavir.7NG159100, Pavir.7NG164100, Pavir.7NG165000, Pavir.7NG166500, Pavir.7NG169800, Pavir.7NG172900, Pavir.7NG174900, Pavir.7NG182500, Pavir.7NG182700, Pavir.7NG185500, Pavir.7NG187000, Pavir.7NG189900, Pavir.7NG192900, Pavir.7NG194800, Pavir.7NG200500, Pavir.7NG201900, Pavir.7NG202300, Pavir.7NG202400, Pavir.7NG203500,
Pavir.7NG204600, Pavir.7NG207800, Pavir.7NG207900, Pavir.7NG208300, Pavir.7NG209800, Pavir.7NG212500, Pavir.7NG213600, Pavir.7NG222200, Pavir.7NG222300, Pavir.7NG226600, Pavir.7NG227100, Pavir.7NG230500, Pavir.7NG237900, Pavir.7NG238000, Pavir.7NG239800, Pavir.7NG241600, Pavir.7NG242000, Pavir.7NG242700, Pavir.7NG243500, Pavir.7NG245700, Pavir.7NG253300, Pavir.7NG254800, Pavir.7NG255400, Pavir.7NG258100, Pavir.7NG258300,
Pavir.7NG260000, Pavir.7NG263800, Pavir.7NG265400, Pavir.7NG266000, Pavir.7NG266900, Pavir.7NG270200, Pavir.7NG272100, Pavir.7NG275300, Pavir.7NG275800, Pavir.7NG277200, Pavir.7NG281600, Pavir.7NG282900, Pavir.7NG284800, Pavir.7NG292300, Pavir.7NG296700, Pavir.7NG299400, Pavir.7NG301000, Pavir.7NG302800, Pavir.7NG304700, Pavir.7NG305900, Pavir.7NG310000, Pavir.7NG310400, Pavir.7NG313700, Pavir.7NG315200, Pavir.7NG315500,
Pavir.7NG315600, Pavir.7NG315900, Pavir.7NG321200, Pavir.7NG323600, Pavir.7NG324100, Pavir.7NG330500, Pavir.7NG330600, Pavir.7NG331800, Pavir.7NG334400, Pavir.7NG340300, Pavir.7NG341000, Pavir.7NG342800, Pavir.7NG343100, Pavir.7NG344900, Pavir.7NG351900, Pavir.7NG354500, Pavir.7NG354600, Pavir.7NG359600, Pavir.7NG363800, Pavir.7NG370400, Pavir.7NG373200, Pavir.7NG375100, Pavir.7NG375700, Pavir.7NG376800, Pavir.7NG377300,
Pavir.7NG384200, Pavir.7NG384300, Pavir.7NG385800, Pavir.7NG386800, Pavir.7NG388300, Pavir.7NG389100, Pavir.7NG391500, Pavir.7NG391900, Pavir.7NG394000, Pavir.7NG394500, Pavir.7NG394600, Pavir.7NG399000, Pavir.7NG400100, Pavir.7NG403100, Pavir.7NG403900, Pavir.7NG411600, Pavir.7NG411900, Pavir.7NG412800, Pavir.7NG416400, Pavir.7NG418100, Pavir.7NG418700, Pavir.7NG419800, Pavir.7NG421200, Pavir.7NG423400, Pavir.7NG429800,
Pavir.7NG430500, Pavir.7NG431500, Pavir.7NG432600, Pavir.7NG433800, Pavir.7NG440300, Pavir.7NG441000, Pavir.7NG441500, Pavir.7NG441600, Pavir.7NG443900, Pavir.7NG445200, Pavir.7NG445400, Pavir.7NG446600, Pavir.7NG447600, Pavir.7NG448100, Pavir.8KG001500, Pavir.8KG004600, Pavir.8KG009900, Pavir.8KG010400, Pavir.8KG014900, Pavir.8KG015000, Pavir.8KG017200, Pavir.8KG018300, Pavir.8KG020900, Pavir.8KG022100, Pavir.8KG022900,
Pavir.8KG023400, Pavir.8KG024000, Pavir.8KG026200, Pavir.8KG029900, Pavir.8KG033300, Pavir.8KG034800, Pavir.8KG035600, Pavir.8KG047200, Pavir.8KG060100, Pavir.8KG065900, Pavir.8KG068300, Pavir.8KG069000, Pavir.8KG070900, Pavir.8KG074900, Pavir.8KG077300, Pavir.8KG079600, Pavir.8KG080300, Pavir.8KG082200, Pavir.8KG084900, Pavir.8KG086600, Pavir.8KG090500, Pavir.8KG091300, Pavir.8KG091400, Pavir.8KG092100, Pavir.8KG096500,
Pavir.8KG102700, Pavir.8KG103700, Pavir.8KG103800, Pavir.8KG106000, Pavir.8KG109000, Pavir.8KG114600, Pavir.8KG117300, Pavir.8KG117400, Pavir.8KG117900, Pavir.8KG118600, Pavir.8KG119600, Pavir.8KG125900, Pavir.8KG131500, Pavir.8KG133800, Pavir.8KG135400, Pavir.8KG135500, Pavir.8KG136400, Pavir.8KG139600, Pavir.8KG139900, Pavir.8KG141900, Pavir.8KG142000, Pavir.8KG142200, Pavir.8KG149600, Pavir.8KG149700, Pavir.8KG150800,
Pavir.8KG152800, Pavir.8KG160100, Pavir.8KG160800, Pavir.8KG161200, Pavir.8KG161900, Pavir.8KG166500, Pavir.8KG166800, Pavir.8KG167300, Pavir.8KG173700, Pavir.8KG175300, Pavir.8KG189100, Pavir.8KG191600, Pavir.8KG191700, Pavir.8KG195000, Pavir.8KG195500, Pavir.8KG209000, Pavir.8KG209900, Pavir.8KG210200, Pavir.8KG211300, Pavir.8KG213900, Pavir.8KG214700, Pavir.8KG217400, Pavir.8KG223000, Pavir.8KG229600, Pavir.8KG230600,
Pavir.8KG243900, Pavir.8KG247600, Pavir.8KG255100, Pavir.8KG256100, Pavir.8KG258700, Pavir.8KG258800, Pavir.8KG260400, Pavir.8KG262000, Pavir.8KG262800, Pavir.8KG263000, Pavir.8KG264000, Pavir.8KG269000, Pavir.8KG269200, Pavir.8KG271000, Pavir.8KG273800, Pavir.8KG274400, Pavir.8KG281400, Pavir.8KG282100, Pavir.8KG283500, Pavir.8KG284100, Pavir.8KG285400, Pavir.8KG287800, Pavir.8KG289200, Pavir.8KG291100, Pavir.8KG292800,
Pavir.8KG296400, Pavir.8KG298900, Pavir.8KG299100, Pavir.8KG305100, Pavir.8KG305300, Pavir.8KG305900, Pavir.8KG311400, Pavir.8KG324600, Pavir.8KG324700, Pavir.8KG325700, Pavir.8KG326100, Pavir.8KG327600, Pavir.8KG329100, Pavir.8KG330800, Pavir.8KG333000, Pavir.8KG337600, Pavir.8KG340100, Pavir.8KG340200, Pavir.8KG341500, Pavir.8KG343400, Pavir.8KG344100, Pavir.8KG344400, Pavir.8KG347800, Pavir.8KG353000, Pavir.8KG355000,
Pavir.8KG355500, Pavir.8KG358100, Pavir.8KG361000, Pavir.8KG364600, Pavir.8KG364800, Pavir.8KG365600, Pavir.8KG367100, Pavir.8KG367300, Pavir.8KG368100, Pavir.8KG369900, Pavir.8KG372000, Pavir.8KG372700, Pavir.8KG373800, Pavir.8KG373900, Pavir.8KG374000, Pavir.8KG381600, Pavir.8KG384100, Pavir.8KG387000, Pavir.8KG388200, Pavir.8KG388300, Pavir.8KG389000, Pavir.8KG389700, Pavir.8KG391100, Pavir.8KG394800, Pavir.8KG396000,
Pavir.8KG396100, Pavir.8KG398800, Pavir.8NG001900, Pavir.8NG002000, Pavir.8NG004900, Pavir.8NG005300, Pavir.8NG006900, Pavir.8NG012100, Pavir.8NG013300, Pavir.8NG013600, Pavir.8NG015600, Pavir.8NG022100, Pavir.8NG024200, Pavir.8NG024500, Pavir.8NG027100, Pavir.8NG027200, Pavir.8NG029200, Pavir.8NG030100, Pavir.8NG037200, Pavir.8NG040000, Pavir.8NG042200, Pavir.8NG042300, Pavir.8NG042500, Pavir.8NG042600, Pavir.8NG048100,
Pavir.8NG050500, Pavir.8NG051200, Pavir.8NG053000, Pavir.8NG053700, Pavir.8NG056500, Pavir.8NG060000, Pavir.8NG060100, Pavir.8NG061200, Pavir.8NG062100, Pavir.8NG064100, Pavir.8NG065000, Pavir.8NG067400, Pavir.8NG069200, Pavir.8NG071500, Pavir.8NG074900, Pavir.8NG075500, Pavir.8NG077300, Pavir.8NG082500, Pavir.8NG086500, Pavir.8NG088700, Pavir.8NG089800, Pavir.8NG092000, Pavir.8NG093200, Pavir.8NG093300, Pavir.8NG093500,
Pavir.8NG093600, Pavir.8NG093800, Pavir.8NG094000, Pavir.8NG094600, Pavir.8NG097400, Pavir.8NG100500, Pavir.8NG103200, Pavir.8NG103300, Pavir.8NG109400, Pavir.8NG111800, Pavir.8NG111900, Pavir.8NG114300, Pavir.8NG114700, Pavir.8NG117500, Pavir.8NG118400, Pavir.8NG119600, Pavir.8NG121200, Pavir.8NG123000, Pavir.8NG123800, Pavir.8NG125500, Pavir.8NG125700, Pavir.8NG129400, Pavir.8NG132200, Pavir.8NG133700, Pavir.8NG133900,
Pavir.8NG137100, Pavir.8NG141100, Pavir.8NG141500, Pavir.8NG144600, Pavir.8NG145600, Pavir.8NG146200, Pavir.8NG147000, Pavir.8NG147200, Pavir.8NG149500, Pavir.8NG152700, Pavir.8NG155000, Pavir.8NG156000, Pavir.8NG157800, Pavir.8NG159300, Pavir.8NG160500, Pavir.8NG160600, Pavir.8NG161500, Pavir.8NG165700, Pavir.8NG167700, Pavir.8NG167900, Pavir.8NG173600, Pavir.8NG187000, Pavir.8NG187800, Pavir.8NG188900, Pavir.8NG191800,
Pavir.8NG193000, Pavir.8NG196200, Pavir.8NG198100, Pavir.8NG199200, Pavir.8NG199300, Pavir.8NG201900, Pavir.8NG202600, Pavir.8NG203100, Pavir.8NG204000, Pavir.8NG204600, Pavir.8NG205100, Pavir.8NG205300, Pavir.8NG205800, Pavir.8NG211300, Pavir.8NG214700, Pavir.8NG216600, Pavir.8NG218300, Pavir.8NG218600, Pavir.8NG219000, Pavir.8NG225200, Pavir.8NG225300, Pavir.8NG225400, Pavir.8NG226500, Pavir.8NG227200, Pavir.8NG234400,
Pavir.8NG235400, Pavir.8NG235500, Pavir.8NG235800, Pavir.8NG236700, Pavir.8NG243800, Pavir.8NG245200, Pavir.8NG252400, Pavir.8NG253100, Pavir.8NG253600, Pavir.8NG255700, Pavir.8NG257200, Pavir.8NG259000, Pavir.8NG265000, Pavir.8NG265300, Pavir.8NG267400, Pavir.8NG269900, Pavir.8NG270800, Pavir.8NG272300, Pavir.8NG272700, Pavir.8NG277200, Pavir.8NG279400, Pavir.8NG282200, Pavir.8NG289300, Pavir.8NG291900, Pavir.8NG292300,
Pavir.8NG295500, Pavir.8NG295900, Pavir.8NG296700, Pavir.8NG297300, Pavir.8NG300900, Pavir.8NG302400, Pavir.8NG303400, Pavir.8NG307600, Pavir.8NG310700, Pavir.8NG316900, Pavir.8NG317800, Pavir.8NG319700, Pavir.8NG322500, Pavir.8NG323900, Pavir.8NG330300, Pavir.8NG334400, Pavir.8NG342900, Pavir.8NG343400, Pavir.8NG346000, Pavir.8NG346200, Pavir.8NG350600, Pavir.8NG352800, Pavir.8NG354200, Pavir.9KG001400, Pavir.9KG001700,
Pavir.9KG010900, Pavir.9KG017200, Pavir.9KG017300, Pavir.9KG023500, Pavir.9KG024500, Pavir.9KG025000, Pavir.9KG032200, Pavir.9KG035600, Pavir.9KG041100, Pavir.9KG042800, Pavir.9KG044400, Pavir.9KG046700, Pavir.9KG048300, Pavir.9KG049200, Pavir.9KG054000, Pavir.9KG055300, Pavir.9KG058600, Pavir.9KG058700, Pavir.9KG065200, Pavir.9KG067700, Pavir.9KG068800, Pavir.9KG069600, Pavir.9KG070100, Pavir.9KG072000, Pavir.9KG077000,
Pavir.9KG078400, Pavir.9KG080200, Pavir.9KG081500, Pavir.9KG082100, Pavir.9KG082800, Pavir.9KG085200, Pavir.9KG085300, Pavir.9KG090500, Pavir.9KG091400, Pavir.9KG095000, Pavir.9KG096000, Pavir.9KG101500, Pavir.9KG102300, Pavir.9KG103800, Pavir.9KG106500, Pavir.9KG108100, Pavir.9KG109000, Pavir.9KG110800, Pavir.9KG110900, Pavir.9KG113100, Pavir.9KG119000, Pavir.9KG120200, Pavir.9KG129100, Pavir.9KG131700, Pavir.9KG132600,
Pavir.9KG135800, Pavir.9KG138800, Pavir.9KG145000, Pavir.9KG146400, Pavir.9KG149000, Pavir.9KG151900, Pavir.9KG154100, Pavir.9KG154300, Pavir.9KG157000, Pavir.9KG160800, Pavir.9KG162100, Pavir.9KG162300, Pavir.9KG162800, Pavir.9KG164100, Pavir.9KG165000, Pavir.9KG169100, Pavir.9KG171200, Pavir.9KG171300, Pavir.9KG171400, Pavir.9KG172800, Pavir.9KG173300, Pavir.9KG174000, Pavir.9KG175700, Pavir.9KG178500, Pavir.9KG179700,
Pavir.9KG179900, Pavir.9KG184000, Pavir.9KG186000, Pavir.9KG187700, Pavir.9KG189200, Pavir.9KG192500, Pavir.9KG194300, Pavir.9KG195100, Pavir.9KG196500, Pavir.9KG197600, Pavir.9KG201800, Pavir.9KG203800, Pavir.9KG205000, Pavir.9KG205600, Pavir.9KG210500, Pavir.9KG211100, Pavir.9KG211600, Pavir.9KG211700, Pavir.9KG214500, Pavir.9KG219400, Pavir.9KG221600, Pavir.9KG225800, Pavir.9KG226900, Pavir.9KG232200, Pavir.9KG234700,
Pavir.9KG235200, Pavir.9KG238900, Pavir.9KG239000, Pavir.9KG241500, Pavir.9KG244000, Pavir.9KG245300, Pavir.9KG247300, Pavir.9KG247500, Pavir.9KG247700, Pavir.9KG258400, Pavir.9KG260300, Pavir.9KG260800, Pavir.9KG263800, Pavir.9KG264700, Pavir.9KG265200, Pavir.9KG265300, Pavir.9KG273600, Pavir.9KG275100, Pavir.9KG277700, Pavir.9KG278800, Pavir.9KG279700, Pavir.9KG279900, Pavir.9KG280000, Pavir.9KG281000, Pavir.9KG287500,
Pavir.9KG288100, Pavir.9KG294900, Pavir.9KG295700, Pavir.9KG296000, Pavir.9KG296600, Pavir.9KG298600, Pavir.9KG299300, Pavir.9KG301400, Pavir.9KG301900, Pavir.9KG302800, Pavir.9KG306400, Pavir.9KG307400, Pavir.9KG308300, Pavir.9KG309600, Pavir.9KG312200, Pavir.9KG316300, Pavir.9KG318200, Pavir.9KG320600, Pavir.9KG321800, Pavir.9KG322500, Pavir.9KG325200, Pavir.9KG327900, Pavir.9KG330800, Pavir.9KG332700, Pavir.9KG332800,
Pavir.9KG335600, Pavir.9KG335700, Pavir.9KG335900, Pavir.9KG338400, Pavir.9KG340800, Pavir.9KG341200, Pavir.9KG342300, Pavir.9KG343600, Pavir.9KG347100, Pavir.9KG354100, Pavir.9KG357000, Pavir.9KG360600, Pavir.9KG361400, Pavir.9KG369100, Pavir.9KG375400, Pavir.9KG378500, Pavir.9KG382500, Pavir.9KG384100, Pavir.9KG384500, Pavir.9KG385000, Pavir.9KG385900, Pavir.9KG388800, Pavir.9KG391100, Pavir.9KG391300, Pavir.9KG392000,
Pavir.9KG393900, Pavir.9KG395200, Pavir.9KG396300, Pavir.9KG396400, Pavir.9KG397800, Pavir.9KG398200, Pavir.9KG398600, Pavir.9KG399400, Pavir.9KG400000, Pavir.9KG400600, Pavir.9KG401700, Pavir.9KG402600, Pavir.9KG409600, Pavir.9KG410300, Pavir.9KG413100, Pavir.9KG416000, Pavir.9KG419500, Pavir.9KG426800, Pavir.9KG426900, Pavir.9KG431500, Pavir.9KG436000, Pavir.9KG436400, Pavir.9KG441000, Pavir.9KG447300, Pavir.9KG447600,
Pavir.9KG455500, Pavir.9KG455800, Pavir.9KG455900, Pavir.9KG459300, Pavir.9KG459400, Pavir.9KG463900, Pavir.9KG465700, Pavir.9KG465800, Pavir.9KG466900, Pavir.9KG475500, Pavir.9KG477000, Pavir.9KG480500, Pavir.9KG480600, Pavir.9KG481000, Pavir.9KG483200, Pavir.9KG483300, Pavir.9KG491300, Pavir.9KG491800, Pavir.9KG495400, Pavir.9KG499000, Pavir.9KG503400, Pavir.9KG507300, Pavir.9KG509400, Pavir.9KG521800, Pavir.9KG522200,
Pavir.9KG522400, Pavir.9KG524000, Pavir.9KG524400, Pavir.9KG526600, Pavir.9KG527700, Pavir.9KG529400, Pavir.9KG533100, Pavir.9KG533800, Pavir.9KG536600, Pavir.9KG539400, Pavir.9KG544600, Pavir.9KG546000, Pavir.9KG546800, Pavir.9KG553300, Pavir.9KG553500, Pavir.9KG554200, Pavir.9KG555000, Pavir.9KG555400, Pavir.9KG556500, Pavir.9KG560200, Pavir.9KG560400, Pavir.9KG562300, Pavir.9KG563100, Pavir.9KG563500, Pavir.9KG564100,
Pavir.9KG565600, Pavir.9KG568000, Pavir.9KG568300, Pavir.9KG569000, Pavir.9KG570000, Pavir.9KG571600, Pavir.9KG573600, Pavir.9KG578000, Pavir.9KG579000, Pavir.9KG584700, Pavir.9KG586200, Pavir.9KG589300, Pavir.9KG589600, Pavir.9KG590100, Pavir.9KG591800, Pavir.9KG594500, Pavir.9KG597500, Pavir.9KG601800, Pavir.9KG605700, Pavir.9KG606300, Pavir.9KG612500, Pavir.9KG613200, Pavir.9KG616400, Pavir.9KG616800, Pavir.9KG617500,
Pavir.9KG622300, Pavir.9KG624900, Pavir.9KG625100, Pavir.9KG628800, Pavir.9KG630400, Pavir.9KG635200, Pavir.9KG635400, Pavir.9KG636300, Pavir.9KG636400, Pavir.9KG640100, Pavir.9KG640700, Pavir.9KG646400, Pavir.9KG649300, Pavir.9NG002100, Pavir.9NG002800, Pavir.9NG010100, Pavir.9NG014100, Pavir.9NG017300, Pavir.9NG019500, Pavir.9NG020200, Pavir.9NG020600, Pavir.9NG023200, Pavir.9NG023300, Pavir.9NG030000, Pavir.9NG032800,
Pavir.9NG033400, Pavir.9NG038600, Pavir.9NG041800, Pavir.9NG044700, Pavir.9NG056700, Pavir.9NG060600, Pavir.9NG061600, Pavir.9NG062400, Pavir.9NG067200, Pavir.9NG067400, Pavir.9NG071700, Pavir.9NG073500, Pavir.9NG074500, Pavir.9NG075400, Pavir.9NG075600, Pavir.9NG080700, Pavir.9NG081500, Pavir.9NG089300, Pavir.9NG091200, Pavir.9NG094300, Pavir.9NG096600, Pavir.9NG099500, Pavir.9NG099700, Pavir.9NG101200, Pavir.9NG103100,
Pavir.9NG104200, Pavir.9NG106000, Pavir.9NG107400, Pavir.9NG108100, Pavir.9NG110000, Pavir.9NG117100, Pavir.9NG122500, Pavir.9NG123300, Pavir.9NG123400, Pavir.9NG123600, Pavir.9NG124500, Pavir.9NG124800, Pavir.9NG125500, Pavir.9NG126700, Pavir.9NG127600, Pavir.9NG127900, Pavir.9NG128200, Pavir.9NG138000, Pavir.9NG138500, Pavir.9NG140000, Pavir.9NG141800, Pavir.9NG143000, Pavir.9NG143400, Pavir.9NG146900, Pavir.9NG152600,
Pavir.9NG157300, Pavir.9NG159200, Pavir.9NG159300, Pavir.9NG161400, Pavir.9NG162100, Pavir.9NG162900, Pavir.9NG167100, Pavir.9NG167500, Pavir.9NG169900, Pavir.9NG172800, Pavir.9NG180400, Pavir.9NG182100, Pavir.9NG183600, Pavir.9NG185800, Pavir.9NG197300, Pavir.9NG198900, Pavir.9NG199800, Pavir.9NG202000, Pavir.9NG205100, Pavir.9NG213600, Pavir.9NG214500, Pavir.9NG216100, Pavir.9NG218400, Pavir.9NG218700, Pavir.9NG222100,
Pavir.9NG222600, Pavir.9NG222700, Pavir.9NG223900, Pavir.9NG225300, Pavir.9NG226200, Pavir.9NG230000, Pavir.9NG230100, Pavir.9NG232100, Pavir.9NG235700, Pavir.9NG236600, Pavir.9NG241100, Pavir.9NG245200, Pavir.9NG247400, Pavir.9NG248500, Pavir.9NG249200, Pavir.9NG249600, Pavir.9NG255300, Pavir.9NG260600, Pavir.9NG264100, Pavir.9NG265000, Pavir.9NG267000, Pavir.9NG269900, Pavir.9NG270500, Pavir.9NG270900, Pavir.9NG273900,
Pavir.9NG274400, Pavir.9NG275800, Pavir.9NG280600, Pavir.9NG281400, Pavir.9NG286400, Pavir.9NG287100, Pavir.9NG287400, Pavir.9NG290100, Pavir.9NG293600, Pavir.9NG294800, Pavir.9NG294900, Pavir.9NG302700, Pavir.9NG303800, Pavir.9NG305300, Pavir.9NG312600, Pavir.9NG313500, Pavir.9NG317300, Pavir.9NG317500, Pavir.9NG321800, Pavir.9NG323800, Pavir.9NG326800, Pavir.9NG327000, Pavir.9NG327700, Pavir.9NG335400, Pavir.9NG338000,
Pavir.9NG340200, Pavir.9NG345800, Pavir.9NG346800, Pavir.9NG347800, Pavir.9NG350500, Pavir.9NG351900, Pavir.9NG352000, Pavir.9NG353500, Pavir.9NG353700, Pavir.9NG354500, Pavir.9NG357800, Pavir.9NG358300, Pavir.9NG359000, Pavir.9NG362200, Pavir.9NG367300, Pavir.9NG368700, Pavir.9NG369400, Pavir.9NG370500, Pavir.9NG370600, Pavir.9NG370700, Pavir.9NG372600, Pavir.9NG373600, Pavir.9NG375500, Pavir.9NG377800, Pavir.9NG382600,
Pavir.9NG384500, Pavir.9NG391600, Pavir.9NG393800, Pavir.9NG394200, Pavir.9NG399100, Pavir.9NG403500, Pavir.9NG404400, Pavir.9NG405800, Pavir.9NG408200, Pavir.9NG410300, Pavir.9NG416700, Pavir.9NG418400, Pavir.9NG422200, Pavir.9NG422900, Pavir.9NG423100, Pavir.9NG425300, Pavir.9NG427100, Pavir.9NG427500, Pavir.9NG431500, Pavir.9NG439100, Pavir.9NG441800, Pavir.9NG442100, Pavir.9NG442700, Pavir.9NG443400, Pavir.9NG448400,
Pavir.9NG449700, Pavir.9NG463600, Pavir.9NG463900, Pavir.9NG465200, Pavir.9NG468500, Pavir.9NG474200, Pavir.9NG474400, Pavir.9NG477600, Pavir.9NG479200, Pavir.9NG480200, Pavir.9NG481400, Pavir.9NG484200, Pavir.9NG485800, Pavir.9NG486600, Pavir.9NG486800, Pavir.9NG492100, Pavir.9NG493000, Pavir.9NG494100, Pavir.9NG495800, Pavir.9NG497100, Pavir.9NG500800, Pavir.9NG501400, Pavir.9NG503500, Pavir.9NG505300, Pavir.9NG509500,
Pavir.9NG510900, Pavir.9NG513500, Pavir.9NG515100, Pavir.9NG518200, Pavir.9NG521700, Pavir.9NG522000, Pavir.9NG522600, Pavir.9NG523800, Pavir.9NG524300, Pavir.9NG528000, Pavir.9NG530600, Pavir.9NG530700, Pavir.9NG531800, Pavir.9NG533400, Pavir.9NG535500, Pavir.9NG537500, Pavir.9NG537800, Pavir.9NG537900, Pavir.9NG539800, Pavir.9NG546200, Pavir.9NG547100, Pavir.9NG550900, Pavir.9NG555800, Pavir.9NG558900, Pavir.9NG560300,
Pavir.9NG562000, Pavir.9NG562800, Pavir.9NG566100, Pavir.9NG566300, Pavir.9NG569100, Pavir.9NG571600, Pavir.9NG573400, Pavir.9NG576300, Pavir.9NG581100, Pavir.9NG584300, Pavir.9NG589100, Pavir.9NG590200, Pavir.9NG592900, Pavir.9NG595700, Pavir.9NG596800, Pavir.9NG596900, Pavir.9NG606600, Pavir.9NG610900, Pavir.9NG620400, Pavir.9NG622000, Pavir.9NG628600, Pavir.9NG629100, Pavir.9NG629600, Pavir.9NG630600, Pavir.9NG631200,
Pavir.9NG631400, Pavir.9NG635800, Pavir.9NG636800, Pavir.9NG643900, Pavir.9NG646900, Pavir.9NG647100, Pavir.9NG649500, Pavir.9NG649900, Pavir.9NG656000, Pavir.9NG656100, Pavir.9NG657400, Pavir.9NG657500, Pavir.9NG659300, Pavir.9NG659400, Pavir.9NG659500, Pavir.9NG663300, Pavir.9NG664200, Pavir.9NG674900, Pavir.9NG677400, Pavir.9NG678000, Pavir.9NG678400, Pavir.9NG679600, Pavir.9NG686300, Pavir.9NG687300, Pavir.9NG689400,
Pavir.9NG690300, Pavir.9NG692300, Pavir.9NG694800, Pavir.9NG697100, Pavir.9NG698000, Pavir.9NG699400, Pavir.9NG699800, Pavir.9NG705700, Pavir.9NG706100, Pavir.9NG707900, Pavir.9NG712300, Pavir.9NG720300, Pavir.9NG724300, Pavir.9NG724500, Pavir.9NG726200, Pavir.9NG726300, Pavir.9NG733800, Pavir.9NG735100, Pavir.9NG735300, Pavir.9NG736600, Pavir.9NG736900, Pavir.9NG739000, Pavir.9NG741700, Pavir.9NG743800, Pavir.9NG745400,
Pavir.9NG745500, Pavir.9NG745700, Pavir.9NG748100, Pavir.9NG751200, Pavir.9NG752200, Pavir.9NG754600, Pavir.9NG761800, Pavir.9NG764300, Pavir.9NG765100, Pavir.9NG765900, Pavir.9NG767100, Pavir.9NG771300, Pavir.9NG771700, Pavir.9NG774500, Pavir.9NG775000, Pavir.9NG784300, Pavir.9NG784800, Pavir.9NG784900, Pavir.9NG788500, Pavir.9NG790900, Pavir.9NG792100, Pavir.9NG797100, Pavir.9NG799600, Pavir.9NG799900, Pavir.9NG804500,
Pavir.9NG805000, Pavir.9NG805500, Pavir.9NG806700, Pavir.9NG807800, Pavir.9NG810000, Pavir.9NG813300, Pavir.9NG813500, Pavir.9NG814200, Pavir.9NG814900, Pavir.9NG816900, Pavir.9NG818600, Pavir.9NG821100, Pavir.9NG828600, Pavir.9NG830900, Pavir.9NG832400, Pavir.9NG833700, Pavir.9NG837000, Pavir.9NG837100, Pavir.9NG840600, Pavir.9NG842000, Pavir.9NG848000, Pavir.9NG848400, Pavir.9NG852200, Pavir.9NG852600, Pavir.9NG854500,
Pavir.J001300, Pavir.J006000, Pavir.J009400, Pavir.J010900, Pavir.J019600, Pavir.J023000, Pavir.J026100, Pavir.J029100, Pavir.J033000, Pavir.J033100, Pavir.J036600, Pavir.J037900, Pavir.J048200, Pavir.J057500, Pavir.J064600, Pavir.J069600, Pavir.J069900, Pavir.J076300, Pavir.J076600, Pavir.J081800, Pavir.J094800, Pavir.J108500, Pavir.J110700, Pavir.J114200, Pavir.J121300,
Pavir.J121800, Pavir.J121900, Pavir.J138000, Pavir.J139200, Pavir.J141500, Pavir.J150400, Pavir.J152500, Pavir.J153200, Pavir.J153300, Pavir.J154300, Pavir.J155500, Pavir.J157800, Pavir.J162700, Pavir.J164000, Pavir.J164300, Pavir.J171300, Pavir.J173300, Pavir.J174300, Pavir.J177700, Pavir.J177900, Pavir.J192900, Pavir.J200800, Pavir.J203500, Pavir.J204100, Pavir.J205200,
Pavir.J209200, Pavir.J210100, Pavir.J216300, Pavir.J216900, Pavir.J223000, Pavir.J225500, Pavir.J226900, Pavir.J228800, Pavir.J233500, Pavir.J235500, Pavir.J242600, Pavir.J243400, Pavir.J247200, Pavir.J251700, Pavir.J252600, Pavir.J252700, Pavir.J254100, Pavir.J259800, Pavir.J273800, Pavir.J275600, Pavir.J276700, Pavir.J281800, Pavir.J284200, Pavir.J284300, Pavir.J286700,
Pavir.J287000, Pavir.J289500, Pavir.J292100, Pavir.J293000, Pavir.J293200, Pavir.J295500, Pavir.J305800, Pavir.J310400, Pavir.J314500, Pavir.J318600, Pavir.J320100, Pavir.J322100, Pavir.J325600, Pavir.J337800, Pavir.J339000, Pavir.J341400, Pavir.J349900, Pavir.J351100, Pavir.J353400, Pavir.J356200, Pavir.J357500, Pavir.J362200, Pavir.J368100, Pavir.J371300, Pavir.J378300,
Pavir.J380500, Pavir.J381600, Pavir.J393000, Pavir.J407500, Pavir.J409900, Pavir.J422700, Pavir.J431100, Pavir.J431300, Pavir.J431700, Pavir.J433300, Pavir.J433600, Pavir.J436600, Pavir.J437700, Pavir.J444900, Pavir.J446800, Pavir.J451600, Pavir.J451800, Pavir.J453800, Pavir.J454800, Pavir.J457800, Pavir.J459700, Pavir.J461100, Pavir.J478500, Pavir.J478700, Pavir.J483900,
Pavir.J497500, Pavir.J506400, Pavir.J511800, Pavir.J512500, Pavir.J524400, Pavir.J525300, Pavir.J526600, Pavir.J526800, Pavir.J529300, Pavir.J531000, Pavir.J531700, Pavir.J537300, Pavir.J538000, Pavir.J543300, Pavir.J544800, Pavir.J545300, Pavir.J547100, Pavir.J547900, Pavir.J548200, Pavir.J553500, Pavir.J557100, Pavir.J557200, Pavir.J559400, Pavir.J560300, Pavir.J560800,
Pavir.J573500, Pavir.J574700, Pavir.J577800, Pavir.J587900, Pavir.J590500, Pavir.J591500, Pavir.J605500, Pavir.J608800, Pavir.J612800, Pavir.J614700, Pavir.J615000, Pavir.J616800, Pavir.J624800, Pavir.J625800, Pavir.J638500, Pavir.J645700, Pavir.J647600, Pavir.J653300, Pavir.J659000, Pavir.J662200, Pavir.J676000, Pavir.J679100, Pavir.J682600, Pavir.J688800, Pavir.J690000,
Pavir.J690300, Pavir.J692200, Pavir.J694500, Pavir.J696600, Pavir.J697000, Pavir.J702000, Pavir.J703900, Pavir.J707200, Pavir.J707800, Pavir.J710700, Pavir.J716900, Pavir.J717200, Pavir.J719200, Pavir.J725600, Pavir.J727700, Pavir.J728700, Pavir.J729300, Pavir.J739300, Pavir.J739400, Pavir.J739800, Pavir.J753000, Pavir.J775200, Pavir.J777000, Pavir.J789100
